Methylglyoxal degradation in Muricoccus roseus

Class: Secondary metabolite metabolism. Proteins placed by automatic annotation (unreviewed entries).

Sub-pathway: (R)-lactate from methylglyoxal
Step 1 of 2: lactoylglutathione lyase (EC 4.4.1.5). Genes: SAMN02745194_01019 (A0A1M6DYG7)
  (R)-S-lactoylglutathione = methylglyoxal + glutathione [RHEA:19069]
Step 2 of 2: hydroxyacylglutathione hydrolase (EC 3.1.2.6). Genes: gloB (SAMN02745194_04782, A0A1M6RXV2)
  an S-(2-hydroxyacyl)glutathione + H2O = a 2-hydroxy carboxylate + glutathione + H(+) [RHEA:21864]
